Phytoene biosynthesis in Sanguibacter antarcticus

Class: Carotenoid biosynthesis. Proteins placed by automatic annotation (unreviewed entries).

Other members. Genes: ATL42_0604 (A0A2A9E278)
